# Folate transport and metabolism - Selaginella moellendorffii
KEGG pathway smo04981
Organism: Selaginella moellendorffii (Eukaryotes > Plants > other Vascular plants > Ferns)
Genes are placed on KEGG's reference pathway by orthology. The organism may not use every step.
Class: Organismal Systems > Digestive system

Genes:
* SELMODRAFT_186907: hypothetical protein [K01934; EC 6.3.3.2]
* SELMODRAFT_25537: hypothetical protein [K01934; EC 6.3.3.2]
* SELMODRAFT_25619: hypothetical protein [K01934; EC 6.3.3.2]
* SELMODRAFT_430751: hypothetical protein [K01934; EC 6.3.3.2]
* SELMODRAFT_56116: hypothetical protein [K01934; EC 6.3.3.2]
* SELMODRAFT_56118: hypothetical protein [K01934; EC 6.3.3.2]
* SELMODRAFT_88014: hypothetical protein [K01934; EC 6.3.3.2]
* SELMODRAFT_104: hypothetical protein [K05666]
